MapMan bin: Vesicle trafficking > endocytic trafficking > ESCRT-mediated sorting > ESCRT-I complex > component VPS28
Species: Acer truncatum
Database: MapMan bin assignment (PLAZA 5.0)
Identifier: 22.4.1.1.2
Parent bin: Vesicle trafficking > endocytic trafficking > ESCRT-mediated sorting > ESCRT-I complex

Genes assigned to this bin (1):
- Atru.chr10.1996
